DCAR_007988 targets
Daucus carota, PlantRegMap

Method: promoter scan with the factor's binding motif, no further support

Genes with the motif in their promoter (332):
DCAR_020572, DCAR_013241, DCAR_006526, DCAR_006739, DCAR_028469, DCAR_004276, DCAR_028857, DCAR_008623, DCAR_008342, DCAR_007793, DCAR_026499, DCAR_013219, DCAR_019672, DCAR_001374, DCAR_005269, DCAR_006738, DCAR_004220, DCAR_001200, DCAR_026989, DCAR_016939, DCAR_027316, DCAR_012379, DCAR_014575, DCAR_016253, DCAR_002374,
DCAR_015433, DCAR_016329, DCAR_000757, DCAR_021886, DCAR_010346, DCAR_023415, DCAR_027267, DCAR_014883, DCAR_002249, DCAR_011606, DCAR_021040, DCAR_001036, DCAR_021890, DCAR_009477, DCAR_003173, DCAR_000259, DCAR_029634, DCAR_026712, DCAR_029467, DCAR_017540, DCAR_024155, DCAR_011848, DCAR_021424, DCAR_014315, DCAR_002097,
DCAR_006215, DCAR_023158, DCAR_006290, DCAR_012042, DCAR_010228, DCAR_029921, DCAR_013050, DCAR_006553, DCAR_007772, DCAR_006673, DCAR_026899, DCAR_025217, DCAR_026177, DCAR_025863, DCAR_019321, DCAR_017712, DCAR_015231, DCAR_031084, DCAR_028370, DCAR_007744, DCAR_007737, DCAR_027879, DCAR_020915, DCAR_020667, DCAR_012106,
DCAR_032136, DCAR_022609, DCAR_007890, DCAR_012331, DCAR_027054, DCAR_030176, DCAR_023673, DCAR_027914, DCAR_018017, DCAR_029293, DCAR_019396, DCAR_003903, DCAR_030708, DCAR_017772, DCAR_010857, DCAR_025476, DCAR_002116, DCAR_023629, DCAR_025747, DCAR_017382, DCAR_031151, DCAR_013245, DCAR_016963, DCAR_010001, DCAR_021336,
DCAR_009857, DCAR_007770, DCAR_013517, DCAR_010769, DCAR_000851, DCAR_016526, DCAR_032222, DCAR_022560, DCAR_017514, DCAR_016406, DCAR_012216, DCAR_029899, DCAR_019044, DCAR_022663, DCAR_021970, DCAR_019290, DCAR_018277, DCAR_008185, DCAR_023816, DCAR_011788, DCAR_006895, DCAR_020805, DCAR_014689, DCAR_026590, DCAR_032090,
DCAR_021685, DCAR_023873, DCAR_023655, DCAR_029081, DCAR_001905, DCAR_018093, DCAR_029113, DCAR_001056, DCAR_006950, DCAR_029189, DCAR_014916, DCAR_008096, DCAR_009399, DCAR_027883, DCAR_003298, DCAR_020812, DCAR_022454, DCAR_002610, DCAR_007289, DCAR_009977, DCAR_001191, DCAR_004861, DCAR_000320, DCAR_023096, DCAR_020363,
DCAR_026265, DCAR_001055, DCAR_026943, DCAR_019814, DCAR_015049, DCAR_018029, DCAR_011784, DCAR_006943, DCAR_024686, DCAR_021218, DCAR_024047, DCAR_008508, DCAR_002557, DCAR_006503, DCAR_013201, DCAR_016177, DCAR_003763, DCAR_001794, DCAR_000376, DCAR_026928, DCAR_011750, DCAR_019645, DCAR_006777, DCAR_012364, DCAR_012398,
DCAR_031093, DCAR_019923, DCAR_002878, DCAR_016190, DCAR_005583, DCAR_002984, DCAR_013539, DCAR_010493, DCAR_023850, DCAR_031110, DCAR_014896, DCAR_004046, DCAR_027746, DCAR_007425, DCAR_019821, DCAR_018091, DCAR_006904, DCAR_025890, DCAR_011120, DCAR_011422, DCAR_010429, DCAR_012381, DCAR_004859, DCAR_016133, DCAR_011234,
DCAR_028465, DCAR_006584, DCAR_009733, DCAR_015335, DCAR_014096, DCAR_018821, DCAR_028076, DCAR_023295, DCAR_016494, DCAR_007615, DCAR_027798, DCAR_010308, DCAR_007763, DCAR_004860, DCAR_004127, DCAR_024199, DCAR_005487, DCAR_005796, DCAR_010063, DCAR_026957, DCAR_025242, DCAR_004540, DCAR_017862, DCAR_012006, DCAR_026927,
DCAR_021440, DCAR_026237, DCAR_016018, DCAR_003324, DCAR_009420, DCAR_011550, DCAR_018976, DCAR_014045, DCAR_015388, DCAR_032439, DCAR_019082, DCAR_024010, DCAR_012380, DCAR_007061, DCAR_023419, DCAR_004599, DCAR_013240, DCAR_027678, DCAR_007046, DCAR_000748, DCAR_018530, DCAR_004661, DCAR_031657, DCAR_002251, DCAR_000597,
DCAR_028898, DCAR_020076, DCAR_013207, DCAR_022398, DCAR_025940, DCAR_026570, DCAR_012185, DCAR_007784, DCAR_017759, DCAR_002441, DCAR_025838, DCAR_003989, DCAR_003246, DCAR_022351, DCAR_030319, DCAR_013768, DCAR_003545, DCAR_024866, DCAR_026199, DCAR_016645, DCAR_019434, DCAR_014478, DCAR_004066, DCAR_028282, DCAR_018929,
DCAR_016336, DCAR_003122, DCAR_024360, DCAR_031022, DCAR_013953, DCAR_026176, DCAR_012206, DCAR_013427, DCAR_001299, DCAR_026800, DCAR_023973, DCAR_001726, DCAR_031020, DCAR_029616, DCAR_013324, DCAR_018862, DCAR_008772, DCAR_020009, DCAR_005562, DCAR_025573, DCAR_013865, DCAR_017404, DCAR_010341, DCAR_021893, DCAR_014128,
DCAR_006006, DCAR_029164, DCAR_028766, DCAR_028884, DCAR_000055, DCAR_024069, DCAR_014718, DCAR_028911, DCAR_029934, DCAR_022579, DCAR_028835, DCAR_019870, DCAR_016887, DCAR_014625, DCAR_022094, DCAR_008338, DCAR_006665, DCAR_007581, DCAR_004940, DCAR_016231, DCAR_032485, DCAR_026527, DCAR_027859, DCAR_004646, DCAR_024963,
DCAR_027621, DCAR_003560, DCAR_000332, DCAR_027966, DCAR_004760, DCAR_021876, DCAR_032001
